Selenocysteinyl-tRNA(Sec) biosynthesis in Tetrapisispora phaffii CBS 4417

Class: Aminoacyl-tRNA biosynthesis. Proteins placed by automatic annotation (unreviewed entries).

Other members. Genes: TPHA0A04080 (TPHA_0A04080, G8BNK6)
